Arginine biosynthesis - Pantoea anthophila
KEGG pathway pano00220
Organism: Pantoea anthophila (Prokaryotes > Bacteria > Enterobacteria > Pantoea)
Genes are placed on KEGG's reference pathway by orthology. The organism may not use every step.
Only part of this genome's gene assignments is listed here.
Class: Metabolism > Amino acid metabolism

[Ornithine biosynthesis, glutamate => ornithine (module M00028, complete in this genome)]
Step 1: L-Glutamate => N-Acetyl-L-glutamate. Acetyl-CoA + L-Glutamate <=> CoA + N-Acetyl-L-glutamate (R00259, EC 2.3.1.1). Catalysed by amino-acid N-acetyltransferase: argA (OJ965_06405).
Step 2: N-Acetyl-L-glutamate => N-Acetyl-L-glutamate 5-phosphate. ATP + N-Acetyl-L-glutamate <=> ADP + N-Acetyl-L-glutamate 5-phosphate (R02649, EC 2.7.2.8). Catalysed by acetylglutamate kinase: argB (OJ965_03440).
Step 3: N-Acetyl-L-glutamate 5-phosphate => N-Acetyl-L-glutamate 5-semialdehyde. N-Acetyl-L-glutamate 5-semialdehyde + Orthophosphate + NADP+ <=> N-Acetyl-L-glutamate 5-phosphate + NADPH + H+ (R03443, EC 1.2.1.38). Catalysed by N-acetyl-gamma-glutamyl-phosphate reductase: argC (OJ965_03435).
Step 4: N-Acetyl-L-glutamate 5-semialdehyde => N-Acetylornithine. N-Acetylornithine + 2-Oxoglutarate <=> N-Acetyl-L-glutamate 5-semialdehyde + L-Glutamate (R02283, EC 2.6.1.11). Catalysed by acetylornithine/N-succinyldiaminopimelate aminotransferase: OJ965_04500.
Step 5: N-Acetylornithine => L-Ornithine. N-Acetylornithine + H2O <=> Acetate + L-Ornithine (R00669, EC 3.5.1.16). Catalysed by acetylornithine deacetylase: argE (OJ965_03430).

[Arginine biosynthesis, ornithine => arginine (module M00844, complete in this genome)]
Step 1: Carbamoyl phosphate + L-Ornithine => L-Citrulline. Carbamoyl phosphate + L-Ornithine <=> Orthophosphate + L-Citrulline (R01398, EC 2.1.3.3). Catalysed by ornithine carbamoyltransferase: argF (OJ965_18605).
Step 2: L-Citrulline + L-Aspartate => N-(L-Arginino)succinate. ATP + L-Citrulline + L-Aspartate <=> AMP + Diphosphate + N-(L-Arginino)succinate (R01954, EC 6.3.4.5). Catalysed by argininosuccinate synthase: OJ965_03445.
Step 3: N-(L-Arginino)succinate => L-Arginine + Fumarate. N-(L-Arginino)succinate <=> Fumarate + L-Arginine (R01086, EC 4.3.2.1). Catalysed by argininosuccinate lyase: argH (OJ965_03450).

[Ornithine-ammonia cycle (module M00978, partly present)]
Step 1: Ammonia => L-Glutamine. ATP + L-Glutamate + Ammonia <=> ADP + Orthophosphate + L-Glutamine (R00253, EC 6.3.1.2). Catalysed by glutamine synthetase: glnA (OJ965_02985).
Step 2: L-Glutamine => Carbamoyl phosphate. 2 ATP + L-Glutamine + HCO3- + H2O <=> 2 ADP + Orthophosphate + L-Glutamate + Carbamoyl phosphate (R00575, EC 6.3.5.5). Catalysed by carbamoyl-phosphate synthase large subunit: carB (OJ965_17900); carbamoyl-phosphate synthase small subunit: carA (OJ965_17905).
Step 3: Carbamoyl phosphate => L-Citrulline. Reaction R01398 (argF), as in step 1 of module M00844.
Step 4: L-Citrulline => N-(L-Arginino)succinate. Reaction R01954 (OJ965_03445), as in step 2 of module M00844.
Step 5: N-(L-Arginino)succinate => L-Arginine. Reaction R01086 (argH), as in step 3 of module M00844.
Step 6: L-Arginine => CO2 + Ammonia. Reaction R13308.

[Further reactions]
  N-Acetyl-L-citrulline => L-Citrulline. N-Acetyl-L-citrulline + H2O <=> Acetate + L-Citrulline (R09107, EC 3.5.1.16). Catalysed by acetylornithine deacetylase: argE.
  L-Glutamate <=> Ammonia. L-Glutamate + NAD+ + H2O <=> 2-Oxoglutarate + Ammonia + NADH + H+ (R00243, EC 1.4.1.3). Catalysed by glutamate dehydrogenase (NAD(P)+): OJ965_01315.
  L-Glutamate <=> Ammonia. L-Glutamate + NADP+ + H2O <=> 2-Oxoglutarate + Ammonia + NADPH + H+ (R00248, EC 1.4.1.3). Catalysed by glutamate dehydrogenase (NAD(P)+): OJ965_01315.
  L-Glutamine => Ammonia. L-Glutamine + H2O <=> L-Glutamate + Ammonia (R00256, EC 3.5.1.2, 6.3.5.5). Catalysed by glutaminase: glsB (OJ965_01870); carbamoyl-phosphate synthase large subunit: carB; carbamoyl-phosphate synthase small subunit: carA.
  Urea <=> Urea-1-carboxylate. ATP + Urea + HCO3- <=> ADP + Orthophosphate + Urea-1-carboxylate (R00774, EC 6.3.4.6). Catalysed by urea/guanidine carboxylase: uca (OJ965_01385), uca (OJ965_18050).
  Urea-1-carboxylate => CO2. Urea-1-carboxylate + H2O <=> 2 CO2 + 2 Ammonia (R00005, EC 3.5.1.54). Catalysed by allophanate hydrolase: atzF (OJ965_18045).
  2-Oxoglutarate => L-Glutamate. L-Alanine + 2-Oxoglutarate <=> Pyruvate + L-Glutamate (R00258, EC 2.6.1.2). Catalysed by alanine-synthesizing transaminase: OJ965_08395.
  2-Oxoglutarate => L-Glutamate. L-Aspartate + 2-Oxoglutarate <=> Oxaloacetate + L-Glutamate (R00355, EC 2.6.1.1). Catalysed by aspartate aminotransferase: OJ965_14595.

[Modules complete in this genome]
  Ornithine biosynthesis, glutamate => ornithine (M00028)
  Arginine biosynthesis, ornithine => arginine (M00844)
